Pathway: Fatty acid degradation - Borreliella lanei
KEGG pathway blan00071
Organism: Borreliella lanei (Prokaryotes > Bacteria > Spirochaetota > Borreliella)
Derived from the reference map by orthology, which does not show that the pathway is active here.
Class: Metabolism > Lipid metabolism

## Reactions
- 3-Oxohexanoyl-CoA <=> Butanoyl-CoA + Acetyl-CoA. Acetyl-CoA + Butanoyl-CoA <=> CoA + 3-Oxohexanoyl-CoA (R01177, EC 2.3.1.9). Catalysed by acetyl-CoA C-acetyltransferase: QIA23_01060.
- Acetoacetyl-CoA <=> Acetyl-CoA. 2 Acetyl-CoA <=> CoA + Acetoacetyl-CoA (R00238, EC 2.3.1.9). Catalysed by acetyl-CoA C-acetyltransferase: QIA23_01060.
- Hexadecanoic acid <=> Palmitoyl-CoA. ATP + Hexadecanoic acid + CoA <=> AMP + Palmitoyl-CoA + Diphosphate (R01280, EC 6.2.1.3). Catalysed by long-chain-fatty-acid---CoA ligase: QIA23_01200, QIA23_03485.

## Modules complete in this genome
- beta-Oxidation, acyl-CoA synthesis (M00086)
